Glycine biosynthesis in Gracilibacillus halotolerans

Class: Amino-acid biosynthesis. Proteins placed by automatic annotation (unreviewed entries).

Sub-pathway: glycine from L-serine
Step 1 of 1: glycine hydroxymethyltransferase (EC 2.1.2.1). Genes: glyA (GGQ92_002460, A0A841RQJ5)
  (6R)-5,10-methylene-5,6,7,8-tetrahydrofolate + glycine + H2O = (6S)-5,6,7,8-tetrahydrofolate + L-serine [RHEA:15481]
